Organism: Penicillium coprophilum. Proteins placed by automatic annotation (unreviewed entries).

Other members. Genes: PENCOP_c014G00916 (A0A1V6UBB9), PENCOP_c011G06008 (A0A1V6UEN5), PENCOP_c010G04068 (A0A1V6UG34), PENCOP_c005G06066 (A0A1V6US95), PENCOP_c003G06500 (A0A1V6UXV6)

Pathway: xylan degradation (glycan degradation) in Penicillium coprophilum.
